A KEGG organism pathway
Organism: Corynebacterium simulans (Prokaryotes > Bacteria > Actinomycetota > Corynebacterium)
The steps and any description are KEGG's general ones. This genome's genes are matched to them by orthology.

[Reactions]
Succinate + Quinone => Fumarate + Hydroquinone. Quinone + Succinate <=> Hydroquinone + Fumarate (R02164, EC 1.3.5.1). Catalysed by succinate dehydrogenase flavoprotein subunit: sdhA (WM42_1103); succinate dehydrogenase iron-sulfur subunit: WM42_1102; succinate dehydrogenase cytochrome b subunit: sdhC (WM42_1104).

[Other genes on the map]
WM42_0072: glucose inhibited division A family protein [K03885; EC 1.6.5.9]
WM42_2253: rieske domain protein [K03890; EC 7.1.1.8]
WM42_2254: cytochrome b(N-terminal)/b6/petB family protein [K03891; EC 7.1.1.8]
qcrC (WM42_2252): menaquinol-cytochrome c reductase cytochrome c subunit [K03889; EC 7.1.1.8]
cyoE (WM42_0143): protoheme IX farnesyltransferase [K02257; EC 2.5.1.141]
ctaF (WM42_2250): cytochrome c oxidase polypeptide 4 [K27109; EC 7.1.1.9]
ctaE (WM42_2251): cytochrome c oxidase subunit 3 [K02276; EC 7.1.1.9]
ctaD (WM42_1907): cytochrome c oxidase, subunit I [K02274; EC 7.1.1.9]
ctaC (WM42_2249): cytochrome c oxidase subunit 2 [K02275; EC 7.1.1.9]
WM42_0141: cytochrome oxidase assembly family protein [K02259; EC 1.17.99.9]
atpA (WM42_0282): ATP synthase F1, alpha subunit [K02111; EC 7.1.2.2, 7.2.2.1]
atpD (WM42_0280): ATP synthase F1, beta subunit [K02112; EC 7.1.2.2, 7.2.2.1]
atpG (WM42_0281): ATP synthase F1, gamma subunit [K02115]
atpH (WM42_0283): ATP synthase F1, delta subunit [K02113]
atpC (WM42_0279): ATP synthase F1, epsilon subunit [K02114]
atpB (WM42_0286): ATP synthase F0, A subunit [K02108]
atpF (WM42_0284): ATP synthase F0, B subunit [K02109]
atpE (WM42_0285): ATP synthase F0, C subunit [K02110]
ppa (WM42_1751): inorganic pyrophosphatase [K01507; EC 3.6.1.1]
WM42_0484: polyphosphate kinase 2 [K22468; EC 2.7.4.34]
WM42_1738: polyphosphate kinase 2 [K22468; EC 2.7.4.34]

The pathway described above: Oxidative phosphorylation - Corynebacterium simulans
KEGG pathway csp00190
Class: Metabolism > Energy metabolism

[Modules complete in this genome]
Cytochrome bc1 complex respiratory unit (M00151)
Cytochrome c oxidase, prokaryotes (M00155)
F-type ATPase, prokaryotes and chloroplasts (M00157)
